A KEGG organism pathway
Organism: Orrella marina (Prokaryotes > Bacteria > Betaproteobacteria > Orrella)
Derived from the reference map by orthology, which does not show that the pathway is active here.

[Genes]
DBV39_16640: aspartate/glutamate racemase family protein [K01779; EC 5.1.1.13]

This pathway is Nonribosomal peptide structures - Orrella marina.
KEGG pathway boz01054
Class: Metabolism > Metabolism of terpenoids and polyketides
